EMBL GEMs Mycobacterium shinjukuense CCUG 53584: Membrane bioenergetics
Organism: Mycobacterium shinjukuense CCUG 53584
3 reactions and 2 genes.
The model file names no subsystems; reactions are grouped by the subsystem or pathway that their identifiers have in BiGG, VMH, KEGG or MetaCyc, so a group may be only a fragment of its pathway.

1. FMN reductase  NADPH dependent
   FMN + H+ + NADPH => NADP+ + Flavin mononucleotide reduced  (cytosol)

2. Menauinol oxidase  72 protons
   4 H+ [cytosol] + 0.5 O2 [cytosol] + Menaquinol 7 [cytosol] => H2O [cytosol] + 4 H+ [extracellular space] + Menaquinone 7 [cytosol]

3. NADH dehydrogenase  Menaquinone 7  no proton
   H+ + NADH + Menaquinone 7 => NAD+ + Menaquinol 7  (cytosol)
   Genes: WP_083047076.1 or WP_083051764.1